Peptidoglycan biosynthesis in Photorhabdus aegyptia

Class: Cell wall biogenesis. Proteins placed by automatic annotation (unreviewed entries).

Member: D-alanine--D-alanine ligase (EC 6.3.2.4). Genes: ddl (BA1DRAFT_01469, A0A022PNG9)
  2 D-alanine + ATP = D-alanyl-D-alanine + ADP + phosphate + H(+) [RHEA:11224]
Member: glutamate racemase (EC 5.1.1.3). Genes: murI (BA1DRAFT_04027, A0A022PBJ7)
  L-glutamate = D-glutamate [RHEA:12813]
Member: UDP-N-acetylmuramoyl-L-alanine--D-glutamate ligase (EC 6.3.2.9). Genes: murD (BA1DRAFT_01465, A0A022PK09)
  UDP-N-acetyl-alpha-D-muramoyl-L-alanine + D-glutamate + ATP = UDP-N-acetyl-alpha-D-muramoyl-L-alanyl-D-glutamate + ADP + phosphate + H(+) [RHEA:16429]
Member: UDP-N-acetylglucosamine 1-carboxyvinyltransferase (EC 2.5.1.7). Genes: murA (BA1DRAFT_00609, A0A022PMG6)
  phosphoenolpyruvate + UDP-N-acetyl-alpha-D-glucosamine = UDP-N-acetyl-3-O-(1-carboxyvinyl)-alpha-D-glucosamine + phosphate [RHEA:18681]
Member: UDP-N-acetylmuramate--L-alanine ligase (EC 6.3.2.8). Genes: murC (BA1DRAFT_01468, A0A022PKF8)
  UDP-N-acetyl-alpha-D-muramate + L-alanine + ATP = UDP-N-acetyl-alpha-D-muramoyl-L-alanine + ADP + phosphate + H(+) [RHEA:23372]
Member: UDP-N-acetylmuramoyl-L-alanyl-D-glutamate--2,6-diaminopimelate ligase (EC 6.3.2.13). Genes: murE (BA1DRAFT_01462, A0A022PLZ1)
  UDP-N-acetyl-alpha-D-muramoyl-L-alanyl-D-glutamate + meso-2,6-diaminopimelate + ATP = UDP-N-acetyl-alpha-D-muramoyl-L-alanyl-gamma-D-glutamyl-meso-2,6-diaminopimelate + ADP + phosphate + H(+) [RHEA:23676]
Member: peptidoglycan glycosyltransferase (EC 2.4.99.28). Genes: BA1DRAFT_03538 (A0A022PCV2), BA1DRAFT_04224 (A0A022PEC9), mtgA (BA1DRAFT_02919, A0A022PG82), BA1DRAFT_02521 (A0A022PHE5), ftsW (BA1DRAFT_01466, A0A022PIN5), mrdB (BA1DRAFT_01052, A0A022PLK1)
  [GlcNAc-(1->4)-Mur2Ac(oyl-L-Ala-gamma-D-Glu-L-Lys-D-Ala-D-Ala)](n)-di-trans,octa-cis-undecaprenyl diphosphate + beta-D-GlcNAc-(1->4)-Mur2Ac(oyl-L-Ala-gamma-D-Glu-L-Lys-D-Ala-D-Ala)-di-trans,octa-cis-undecaprenyl diphosphate = [GlcNAc-(1->4)-Mur2Ac(oyl-L-Ala-gamma-D-Glu-L-Lys-D-Ala-D-Ala)](n+1)-di-trans,octa-cis-undecaprenyl diphosphate + di-trans,octa-cis-undecaprenyl diphosphate + H(+) [RHEA:23708]
Member: UDP-N-acetylmuramoyl-tripeptide--D-alanyl-D-alanine ligase (EC 6.3.2.10). Genes: murF (BA1DRAFT_01463, A0A022PKF4)
  D-alanyl-D-alanine + UDP-N-acetyl-alpha-D-muramoyl-L-alanyl-gamma-D-glutamyl-meso-2,6-diaminopimelate + ATP = UDP-N-acetyl-alpha-D-muramoyl-L-alanyl-gamma-D-glutamyl-meso-2,6-diaminopimeloyl-D-alanyl-D-alanine + ADP + phosphate + H(+) [RHEA:28374]
Member: phospho-N-acetylmuramoyl-pentapeptide-transferase (EC 2.7.8.13). Genes: mraY (BA1DRAFT_01464, A0A022PNG5)
  UDP-N-acetyl-alpha-D-muramoyl-L-alanyl-gamma-D-glutamyl-meso-2,6-diaminopimeloyl-D-alanyl-D-alanine + di-trans,octa-cis-undecaprenyl phosphate = di-trans,octa-cis-undecaprenyl diphospho-N-acetyl-alpha-D-muramoyl-L-alanyl-D-glutamyl-meso-2,6-diaminopimeloyl-D-alanyl-D-alanine + UMP [RHEA:28386]
Member: undecaprenyldiphospho-muramoylpentapeptide beta-N-acetylglucosaminyltransferase (EC 2.4.1.227). Genes: murG (BA1DRAFT_01467, A0A022PLZ4)
  di-trans,octa-cis-undecaprenyl diphospho-N-acetyl-alpha-D-muramoyl-L-alanyl-D-glutamyl-meso-2,6-diaminopimeloyl-D-alanyl-D-alanine + UDP-N-acetyl-alpha-D-glucosamine = di-trans,octa-cis-undecaprenyl diphospho-[N-acetyl-alpha-D-glucosaminyl-(1->4)]-N-acetyl-alpha-D-muramoyl-L-alanyl-D-glutamyl-meso-2,6-diaminopimeloyl-D-alanyl-D-alanine + UDP + H(+) [RHEA:31227]
Other members. Genes: murJ (BA1DRAFT_02146, A0A022PHZ5), ftsI (BA1DRAFT_01461, A0A022PIN0), BA1DRAFT_02783 (A0A022PJI2), BA1DRAFT_02281 (A0A022PJS5), BA1DRAFT_01130 (A0A022PKY2), BA1DRAFT_01054 (A0A022PL78), mrdA (BA1DRAFT_01051, A0A022PN41)
